LPS lipid A biosynthesis in Flavobacterium sufflavum

Class: Bacterial outer membrane biogenesis. Proteins placed by automatic annotation (unreviewed entries).

Member: UDP-3-O-(3-hydroxymyristoyl)glucosamine N-acyltransferase (EC 2.3.1.191). Genes: lpxD (EOD40_15405, A0A437KN10), lpxD (EOD40_14475, A0A437KPM8)
  a UDP-3-O-[(3R)-3-hydroxyacyl]-alpha-D-glucosamine + a (3R)-hydroxyacyl-[ACP] = a UDP-2-N,3-O-bis[(3R)-3-hydroxyacyl]-alpha-D-glucosamine + holo-[ACP] + H(+) [RHEA:53836]
